thiamine salvage III

Organism: Humulus lupulus
Source: HopCyc enzyme list, placed on PMN pathways by enzyme name (computationally predicted pathway/genome database)

Identifier: PWY-6898
Synonyms: thiamin salvage III
Pathway class: Thiamine Diphosphate Salvage
Evidence in the reference record: computational

Reactions in order:
1. thiamine + ATP => H+ + thiamine diphosphate + AMP (EC 2.7.6.2; THIAMIN-PYROPHOSPHOKINASE-RXN)
   enzyme: thiamine pyrophosphokinase, encoded by 001948F.G21, 005881F.G7, 003574F.G12

Genes (3): 001948F.G21, 005881F.G7, 003574F.G12
